MapMan bin: Cellular respiration > oxidative phosphorylation > cytochrome c > CCM cytochrome c maturation system (system I) > CcmABC complex
Species: Manihot esculenta
Database: MapMan bin assignment (MapMan store resource 540)
Identifier: 2.4.4.2.1
Parent bin: Cellular respiration > oxidative phosphorylation > cytochrome c > CCM cytochrome c maturation system (system I)
Child terms with annotated genes: Cellular respiration > oxidative phosphorylation > cytochrome c > CCM cytochrome c maturation system (system I) > CcmABC complex > ATP-binding component CcmA (1); Cellular respiration > oxidative phosphorylation > cytochrome c > CCM cytochrome c maturation system (system I) > CcmABC complex > integral membrane component CcmB (1); Cellular respiration > oxidative phosphorylation > cytochrome c > CCM cytochrome c maturation system (system I) > CcmABC complex > component CcmC (1)

Cellular respiration > oxidative phosphorylation > cytochrome c > CCM cytochrome c maturation system (system I) > CcmABC complex > ATP-binding component CcmA (1):
LOC110630674

Cellular respiration > oxidative phosphorylation > cytochrome c > CCM cytochrome c maturation system (system I) > CcmABC complex > integral membrane component CcmB (1):
- yp_009709928.1

Cellular respiration > oxidative phosphorylation > cytochrome c > CCM cytochrome c maturation system (system I) > CcmABC complex > component CcmC (1):
- yp_009709933.1
